A KEGG organism pathway
Organism: Serratia quinivorans (Prokaryotes > Bacteria > Enterobacteria > Serratia)
Projected from a reference pathway through KEGG orthologs, so not all of it need apply to this organism.
Only part of this genome's gene assignments is listed here.

[Reaction sequence 1]
1. Phosphatidate => CDP-diacylglycerol. CTP + Phosphatidate <=> Diphosphate + CDP-diacylglycerol (R01799, EC 2.7.7.41). Catalysed by phosphatidate cytidylyltransferase: cdsA (E4343_21510).
2. CDP-diacylglycerol => Phosphatidylserine. CDP-diacylglycerol + L-Serine <=> CMP + Phosphatidylserine (R01800, EC 2.7.8.8). Catalysed by CDP-diacylglycerol---serine O-phosphatidyltransferase: pssA (E4343_21710).
3. Phosphatidylserine => Phosphatidylethanolamine. Phosphatidylserine <=> Phosphatidylethanolamine + CO2 (R02055, EC 4.1.1.65). Catalysed by phosphatidylserine decarboxylase: psd (E4343_14570).

[Further reactions]
  1,2-Diacyl-sn-glycerol => Phosphatidate. ATP + 1,2-Diacyl-sn-glycerol <=> ADP + Phosphatidate (R02240, EC 2.7.1.107). Catalysed by diacylglycerol kinase (ATP): E4343_18480.
  Phosphatidylcholine => Choline phosphate + 1,2-Diacyl-sn-glycerol. Phosphatidylcholine + H2O <=> 1,2-Diacyl-sn-glycerol + Choline phosphate (R01312, EC 3.1.4.3). Catalysed by phospholipase C: E4343_19765.
  Phosphatidylcholine => 1-Acyl-sn-glycero-3-phosphocholine. Phosphatidylcholine + H2O <=> 1-Acyl-sn-glycero-3-phosphocholine + Fatty acid (R01315, EC 3.1.1.4). Catalysed by phospholipase A1/A2: pldA (E4343_15305).
  Phosphatidylcholine => 2-Acyl-sn-glycero-3-phosphocholine. Phosphatidylcholine + H2O <=> 2-Acyl-sn-glycero-3-phosphocholine + Fatty acid (R01316, EC 3.1.1.32). Catalysed by phospholipase A1/A2: pldA.
  sn-Glycero-3-phosphocholine => sn-Glycerol 3-phosphate + Choline. sn-Glycero-3-phosphocholine + H2O <=> Choline + sn-Glycerol 3-phosphate (R01030, EC 3.1.4.46). Catalysed by glycerophosphoryl diester phosphodiesterase: ugpQ (E4343_15070), glpQ (E4343_15275).
  sn-Glycerol 3-phosphate <=> Glycerone phosphate. sn-Glycerol 3-phosphate + NAD+ <=> Glycerone phosphate + NADH + H+ (R00842, EC 1.1.1.94). Catalysed by glycerol-3-phosphate dehydrogenase (NAD(P)+): gpsA (E4343_16730).
  1-Acyl-sn-glycerol 3-phosphate => Phosphatidate. Phosphatidate + CoA <=> 1-Acyl-sn-glycerol 3-phosphate + Acyl-CoA (R02241, EC 2.3.1.51). Catalysed by 1-acyl-sn-glycerol-3-phosphate acyltransferase: E4343_19495.
  sn-Glycerol 3-phosphate <=> Glycerone phosphate. sn-Glycerol 3-phosphate + NADP+ <=> Glycerone phosphate + NADPH + H+ (R00844, EC 1.1.1.94). Catalysed by glycerol-3-phosphate dehydrogenase (NAD(P)+): gpsA.
  sn-Glycerol 3-phosphate <=> Glycerone phosphate. sn-Glycerol 3-phosphate + FAD <=> Glycerone phosphate + FADH2 (R00848, EC 1.1.5.3). Catalysed by glycerol-3-phosphate dehydrogenase: E4343_02620, glpA (E4343_15260), E4343_17545; glycerol-3-phosphate dehydrogenase subunit B: glpB (E4343_15255); glycerol-3-phosphate dehydrogenase subunit C: glpC (E4343_15250).
  sn-Glycerol 3-phosphate => 1-Acyl-sn-glycerol 3-phosphate. sn-Glycerol 3-phosphate + Acyl-CoA <=> 1-Acyl-sn-glycerol 3-phosphate + CoA (R00851, EC 2.3.1.15). Catalysed by glycerol-3-phosphate O-acyltransferase: E4343_18475.
  sn-Glycerol 3-phosphate => 1-Acyl-sn-glycerol 3-phosphate. Acyl phosphate + sn-Glycerol 3-phosphate <=> 1-Acyl-sn-glycerol 3-phosphate + Orthophosphate (R12241, EC 2.3.1.275). Catalysed by acyl phosphate:glycerol-3-phosphate acyltransferase: plsY (E4343_19305).
  Phosphatidylserine => 2-Acyl-sn-glycero-3-phosphoserine. Phosphatidylserine + H2O <=> 2-Acyl-sn-glycero-3-phosphoserine + Fatty acid (R04034, EC 3.1.1.32). Catalysed by phospholipase A1/A2: pldA.
  Phosphatidylethanolamine => Ethanolamine phosphate + 1,2-Diacyl-sn-glycerol. Phosphatidylethanolamine + H2O <=> 1,2-Diacyl-sn-glycerol + Ethanolamine phosphate (R02052, EC 3.1.4.3). Catalysed by phospholipase C: E4343_19765.
  Ethanolamine <=> Acetaldehyde. Ethanolamine <=> Acetaldehyde + Ammonia (R00749, EC 4.3.1.7). Catalysed by ethanolamine ammonia-lyase large subunit: E4343_23520; ethanolamine ammonia-lyase small subunit: E4343_23525.
  Phosphatidylethanolamine => 1-Acyl-sn-glycero-3-phosphoethanolamine. Phosphatidylethanolamine + H2O <=> 1-Acyl-sn-glycero-3-phosphoethanolamine + Fatty acid (R02053, EC 3.1.1.4). Catalysed by phospholipase A1/A2: pldA.
  sn-Glycero-3-phosphoethanolamine => Ethanolamine + sn-Glycerol 3-phosphate. sn-Glycero-3-phosphoethanolamine + H2O <=> Ethanolamine + sn-Glycerol 3-phosphate (R01470, EC 3.1.4.46). Catalysed by glycerophosphoryl diester phosphodiesterase: ugpQ, glpQ.
  Phosphatidylethanolamine => 2-Acyl-sn-glycero-3-phosphoethanolamine. Phosphatidylethanolamine + H2O <=> 2-Acyl-sn-glycero-3-phosphoethanolamine + Fatty acid (R02054, EC 3.1.1.32). Catalysed by phospholipase A1/A2: pldA.
  2-Acyl-sn-glycero-3-phosphoethanolamine => Phosphatidylethanolamine. Acyl-[acyl-carrier protein] + 2-Acyl-sn-glycero-3-phosphoethanolamine <=> Acyl-carrier protein + Phosphatidylethanolamine (R04864, EC 2.3.1.40). Catalysed by acyl-[acyl-carrier-protein]-phospholipid O-acyltransferase / long-chain-fatty-acid--[acyl-carrier-protein] ligase: E4343_21260.
  CDP-diacylglycerol => Phosphatidate. CDP-diacylglycerol + H2O <=> CMP + Phosphatidate (R01797, EC 3.6.1.26). Catalysed by CDP-diacylglycerol pyrophosphatase: E4343_17115.
  CDP-diacylglycerol => Phosphatidylglycerophosphate. CDP-diacylglycerol + sn-Glycerol 3-phosphate <=> CMP + Phosphatidylglycerophosphate (R01801, EC 2.7.8.5). Catalysed by CDP-diacylglycerol---glycerol-3-phosphate 3-phosphatidyltransferase: pgsA (E4343_06935).
  Phosphatidylglycerophosphate => Phosphatidylglycerol. Phosphatidylglycerophosphate + H2O <=> Phosphatidylglycerol + Orthophosphate (R02029, EC 3.1.3.27). Catalysed by phosphatidylglycerophosphatase A: pgpA (E4343_11080); phosphatidylglycerophosphatase B: pgpB (E4343_02850); phosphatidylglycerophosphatase C: yfhb (E4343_22440).
  Phosphatidylglycerol => 1,2-Diacyl-sn-glycerol + 1,2-Diacyl-sn-glycerol. Phosphatidylglycerol + H2O <=> 1,2-Diacyl-sn-glycerol + sn-Glycerol 3-phosphate (R02027, EC 3.1.4.3). Catalysed by phospholipase C: E4343_19765.
  Phosphatidylglycerol => Cardiolipin. 2 Phosphatidylglycerol <=> Cardiolipin + Glycerol (R07390, EC 2.7.8.-). Catalysed by cardiolipin synthase A/B: cls (E4343_02660).

[Other genes on the map]
  pldB (E4343_15285): lysophospholipase L2 [K01048; EC 3.1.1.5]

This pathway is Glycerophospholipid metabolism - Serratia quinivorans.
KEGG pathway squ00564
Class: Metabolism > Lipid metabolism

[Modules complete in this genome]
  Phosphatidylethanolamine (PE) biosynthesis, PA => PS => PE (M00093)
